A KEGG organism pathway
Organism: Macrococcoides caseolyticum (Prokaryotes > Bacteria > Bacilli > Macrococcoides)
Derived from the reference map by orthology, which does not show that the pathway is active here.

Reactions
Nicotinate D-ribonucleotide <=> Deamino-NAD+. ATP + Nicotinate D-ribonucleotide <=> Diphosphate + Deamino-NAD+ (R03005, EC 2.7.7.1, 2.7.7.18). Catalysed by nicotinate-nucleotide adenylyltransferase: MCCL_1244; HTH-type transcriptional regulator, transcriptional repressor of NAD biosynthesis genes: MCCL_1449.
Deamino-NAD+ => NAD+. ATP + Deamino-NAD+ + Ammonia <=> AMP + Diphosphate + NAD+ (R00189, EC 6.3.1.5). Catalysed by NAD+ synthase: MCCL_1648.
Succinate semialdehyde => Succinate. Succinate semialdehyde + NAD+ + H2O <=> Succinate + NADH + H+ (R00713, EC 1.2.1.16). Catalysed by succinate-semialdehyde dehydrogenase / glutarate-semialdehyde dehydrogenase: gabD (MCCL_0158).
Succinate semialdehyde => Succinate. Succinate semialdehyde + NADP+ + H2O <=> Succinate + NADPH + H+ (R00714, EC 1.2.1.16, 1.2.1.79). Catalysed by succinate-semialdehyde dehydrogenase / glutarate-semialdehyde dehydrogenase: gabD.
Nicotinate D-ribonucleotide <=> Nicotinate. Nicotinate D-ribonucleotide + Diphosphate + ADP + Orthophosphate <=> Nicotinate + 5-Phospho-alpha-D-ribose 1-diphosphate + ATP + H2O + H+ (R01724, EC 6.3.4.21). Catalysed by nicotinate phosphoribosyltransferase: MCCL_1649.
Nicotinate D-ribonucleoside <=> Nicotinate. Nicotinate D-ribonucleoside + Orthophosphate <=> Nicotinate + alpha-D-Ribose 1-phosphate + H+ (R02295, EC 2.4.2.1). Catalysed by purine-nucleoside phosphorylase: MCCL_0129.
Nicotinamide D-ribonucleotide <=> NAD+. ATP + Nicotinamide D-ribonucleotide <=> Diphosphate + NAD+ (R00137, EC 2.7.7.1, 2.7.7.18). Catalysed by nicotinate-nucleotide adenylyltransferase: MCCL_1244; HTH-type transcriptional regulator, transcriptional repressor of NAD biosynthesis genes: MCCL_1449.
NAD+ => NADP+. ATP + NAD+ <=> ADP + NADP+ (R00104, EC 2.7.1.23). Catalysed by NAD+ kinase: MCCL_0621, MCCL_1383.
NAD+ => Nicotinamide. NAD+ + Histone N6-acetyl-L-lysine + H2O <=> Nicotinamide + Histone-L-lysine + O-Acetyl-ADP-ribose + H+ (R10633, EC 2.3.1.286). Catalysed by NAD-dependent protein deacetylase/lipoamidase: MCCL_1312.
NAD+ => Nicotinamide. NAD+ + Protein N6-acetyl-L-lysine + H2O <=> Nicotinamide + Protein lysine + O-Acetyl-ADP-ribose + H+ (R10634, EC 2.3.1.286). Catalysed by NAD-dependent protein deacetylase/lipoamidase: MCCL_1312.
Nicotinamide-beta-riboside <=> Nicotinamide. Nicotinamide-beta-riboside + Orthophosphate <=> Nicotinamide + alpha-D-Ribose 1-phosphate (R02294, EC 2.4.2.1). Catalysed by purine-nucleoside phosphorylase: MCCL_0129.
Nicotinamide-beta-riboside => Nicotinamide D-ribonucleotide. ATP + Nicotinamide-beta-riboside <=> ADP + Nicotinamide D-ribonucleotide (R02324, EC 2.7.1.22). Catalysed by HTH-type transcriptional regulator, transcriptional repressor of NAD biosynthesis genes: MCCL_1449.

This pathway is Nicotinate and nicotinamide metabolism - Macrococcoides caseolyticum.
KEGG pathway mcl00760
Class: Metabolism > Metabolism of cofactors and vitamins
